Organism: Oryza meridionalis

Inferred computationally, by protein orthology, from the curated rice pathway; names of forms and residue numbers follow that pathway's proteins.

Steps in order:

Step 1: geranylgeranyl diphosphate+NADPH->dihydrogeranylgeranyl-PP+NADP+
Inputs: geranylgeranyl diphosphate + NADPH
Outputs: dihydrogeranylgeranyl-PP + NADP+
Location: plastid stroma
Catalyst: OMERI02G30980, oxidoreductase activity, acting on the CH-CH group of donors, NAD or NADP as acceptor (EC 1.3.1)
Where:
  geranylgeranyl diphosphate = 2-trans,6-trans,10-trans-geranylgeranyl diphosphate
Leads to: step 2

Step 2: dihydrogeranylgeranyl-PP+NADPH->tetrahydrogeranylgeranyl-PP+NADP+
Inputs: NADPH + dihydrogeranylgeranyl-PP
Outputs: tetrahydrogeranylgeranyl-PP + NADP+
Location: plastid stroma
Catalyst: OMERI02G30980, oxidoreductase activity, acting on the CH-CH group of donors, NAD or NADP as acceptor (EC 1.3.1)
Leads to: step 3

Step 3: tetrahydrogeranylgeranyl-PP+NADPH->phytyl-PP+NADP+
Inputs: tetrahydrogeranylgeranyl-PP + NADPH
Outputs: phytyl-PP + NADP+
Location: plastid stroma
Catalyst: OMERI02G30980, oxidoreductase activity, acting on the CH-CH group of donors, NAD or NADP as acceptor (EC 1.3.1)
Where:
  phytyl-PP = (E)-3,7,11,15-tetramethylhexadec-2-en-1-yl diphosphate

Members (1): OMERI02G30980

Name of the pathway: Phytyl-PP biosynthesis
Plant Reactome R-OME-1119602; GO: phytyl diphosphate biosynthetic process (GO:0033521)

Parent pathway: Secondary metabolism